A KEGG organism pathway
Organism: Nocardioides dongxiaopingii (Prokaryotes > Bacteria > Actinomycetota > Nocardioides)
Genes are placed on KEGG's reference pathway by orthology. The organism may not use every step.

## Reactions
1D-myo-Inositol 3-phosphate => myo-Inositol. 1D-myo-Inositol 3-phosphate + H2O <=> myo-Inositol + Orthophosphate (R01187, EC 3.1.3.25). Catalysed by myo-inositol-1(or 4)-monophosphatase: FE634_11325.
Inositol 1-phosphate => myo-Inositol. Inositol 1-phosphate + H2O <=> myo-Inositol + Orthophosphate (R01185, EC 3.1.3.25). Catalysed by myo-inositol-1(or 4)-monophosphatase: FE634_11325.
myo-Inositol <=> 2,4,6/3,5-Pentahydroxycyclohexanone. myo-Inositol + NAD+ <=> 2,4,6/3,5-Pentahydroxycyclohexanone + NADH + H+ (R01183, EC 1.1.1.18). Catalysed by myo-inositol 2-dehydrogenase / D-chiro-inositol 1-dehydrogenase: FE634_18555, FE634_18560, FE634_21315.
2,4,6/3,5-Pentahydroxycyclohexanone <=> 3D-3,5/4-Trihydroxycyclohexane-1,2-dione. 2,4,6/3,5-Pentahydroxycyclohexanone <=> 3D-3,5/4-Trihydroxycyclohexane-1,2-dione + H2O (R02782, EC 4.2.1.44). Catalysed by inosose dehydratase: FE634_22070.
3D-3,5/4-Trihydroxycyclohexane-1,2-dione => 5-Deoxy-D-glucuronate. 3D-3,5/4-Trihydroxycyclohexane-1,2-dione + H2O <=> 5-Deoxy-D-glucuronate (R08603, EC 3.7.1.22). Catalysed by 3D-(3,5/4)-trihydroxycyclohexane-1,2-dione acylhydrolase (decyclizing): iolD (FE634_18590).
5-Deoxy-D-glucuronate <=> 2-Deoxy-5-keto-D-gluconic acid (R08503, EC 5.3.1.30). Catalysed by 5-deoxy-glucuronate isomerase: iolB (FE634_18595).
2-Deoxy-5-keto-D-gluconic acid => 2-Deoxy-5-keto-D-gluconic acid 6-phosphate. 2-Deoxy-5-keto-D-gluconic acid + ATP <=> 2-Deoxy-5-keto-D-gluconic acid 6-phosphate + ADP (R05661, EC 2.7.1.92). Catalysed by 5-dehydro-2-deoxygluconokinase: iolC (FE634_22065).
3-Oxopropanoate => Acetyl-CoA. 3-Oxopropanoate + CoA + NAD+ <=> Acetyl-CoA + CO2 + NADH + H+ (R00705, EC 1.2.1.18, 1.2.1.27). Catalysed by malonate-semialdehyde dehydrogenase (acetylating) / methylmalonate-semialdehyde dehydrogenase: FE634_18585, FE634_20400.
3-Oxopropanoate => Acetyl-CoA. 3-Oxopropanoate + CoA + NADP+ <=> Acetyl-CoA + CO2 + NADPH + H+ (R00706, EC 1.2.1.18). Catalysed by malonate-semialdehyde dehydrogenase (acetylating) / methylmalonate-semialdehyde dehydrogenase: FE634_18585, FE634_20400.
Glycerone phosphate => D-Glyceraldehyde 3-phosphate. D-Glyceraldehyde 3-phosphate <=> Glycerone phosphate (R01015, EC 5.3.1.1). Catalysed by triosephosphate isomerase (TIM): FE634_09795.
1D-myo-Inositol 3-phosphate => 1-Phosphatidyl-1D-myo-inositol 3-phosphate. 1D-myo-Inositol 3-phosphate + CDP-diacylglycerol <=> 1-Phosphatidyl-1D-myo-inositol 3-phosphate + CMP (R13328, EC 2.7.8.-). Catalysed by phosphatidylinositol phosphate synthase: FE634_12265.
myo-Inositol 4-phosphate => myo-Inositol. myo-Inositol 4-phosphate + H2O <=> myo-Inositol + Orthophosphate (R01186, EC 3.1.3.25). Catalysed by myo-inositol-1(or 4)-monophosphatase: FE634_11325.
D-Glucose 6-phosphate <=> 1D-myo-Inositol 3-phosphate (R07324, EC 5.5.1.4). Catalysed by myo-inositol-1-phosphate synthase: FE634_21010, FE634_21145.
1D-chiro-Inositol <=> 1-Keto-D-chiro-inositol. 1D-chiro-Inositol + NAD+ <=> 1-Keto-D-chiro-inositol + NADH + H+ (R09951, EC 1.1.1.369). Catalysed by myo-inositol 2-dehydrogenase / D-chiro-inositol 1-dehydrogenase: FE634_18555, FE634_18560, FE634_21315.

Name of this pathway: Inositol phosphate metabolism - Nocardioides dongxiaopingii
KEGG pathway noo00562
Class: Metabolism > Carbohydrate metabolism
